Reactions with no subsystem in Saccharomyces eubayanus (part 8 of 20)
Subsystem of ecModel (Yeast-Species-GEMs, ec_Saccharomyces_eubayanus_GEM), a genome-scale metabolic model of Saccharomyces eubayanus. It holds 3516 reactions and 650 genes.

- diglyceride (1-18:1, 2-18:1) [endoplasmic reticulum membrane] → diglyceride (1-18:1, 2-18:1) [Golgi membrane]. diglyceride (1-18:1, 2-18:1) transport, ER membrane-Golgi membrane, no gene assigned.
- diglyceride (1-18:1, 2-18:1) [endoplasmic reticulum membrane] → 0.620998 diglyceride backbone [endoplasmic reticulum membrane] + 0.564934 C18:1 chain [cytoplasm]. diglyceride (1-18:1, 2-18:1) [endoplasmic reticulum membrane] SLIME rxn, no gene assigned. NOTES: pseudo-reaction part of the SLIMEr formalism (PR #112); units in mg/gDWh
- diglyceride (1-18:1, 2-18:1) [endoplasmic reticulum membrane] → diglyceride (1-18:1, 2-18:1) [cytoplasm]. diglyceride (1-18:1, 2-18:1) transport, cytoplasm-ER membrane (reversible), no gene assigned.
- diglyceride (1-18:1, 2-18:1) [cytoplasm] → diglyceride (1-18:1, 2-18:1) [endoplasmic reticulum membrane]. diglyceride (1-18:1, 2-18:1) transport, cytoplasm-ER membrane, no gene assigned.
- diglyceride (1-18:1, 2-18:1) [cytoplasm] → diglyceride (1-18:1, 2-18:1) [lipid particle]. diglyceride (1-18:1, 2-18:1) transport, cytoplasm-lipid particle, no gene assigned.
- diglyceride (1-18:1, 2-18:1) [lipid particle] → diglyceride (1-18:1, 2-18:1) [cytoplasm]. diglyceride (1-18:1, 2-18:1) transport, cytoplasm-lipid particle (reversible), no gene assigned.
- diglyceride (1-18:1, 2-18:1) [cytoplasm] → diglyceride (1-18:1, 2-18:1) [nucleus]. diglyceride (1-18:1, 2-18:1) transport, nucleus-cytoplasm (reversible), no gene assigned.
- diglyceride (1-18:1, 2-18:1) [nucleus] → diglyceride (1-18:1, 2-18:1) [cytoplasm]. diglyceride (1-18:1, 2-18:1) transport, nucleus-cytoplasm, no gene assigned.
- ceramide-2' (C24) [Golgi] → 0.668141 ceramide backbone [Golgi] + 0.284483 C18:0 chain [cytoplasm] + 0.368644 C24:0 chain [cytoplasm]. ceramide-2' (C24) [Golgi] SLIME rxn, no gene assigned. NOTES: pseudo-reaction part of the SLIMEr formalism (PR #112); units in mg/gDWh
- ceramide backbone [Golgi] → ceramide backbone [cytoplasm]. ceramide transport, no gene assigned. NOTES: pseudo-reaction part of the SLIMEr formalism (PR #112); units in mg/gDWh
- ceramide-2' (C24) [Golgi] → ceramide-2' (C24) [endoplasmic reticulum]. ceramide-2' (sphinganine:n-C24:0OH) transport (reversible), no gene assigned.
- ceramide-1 (C26) [endoplasmic reticulum] + H+ [endoplasmic reticulum] + NADPH [endoplasmic reticulum] + oxygen [endoplasmic reticulum] + 3.0864e-07 prot_A0A0L8REF7 [cytoplasm] → ceramide-2' (C26) [endoplasmic reticulum] + H2O [endoplasmic reticulum] + NADP(+) [endoplasmic reticulum]. ceramide-1 hydroxylase (26C) (No1), encoded by A0A0L8REF7_SACEU.
- ceramide-2' (C26) [endoplasmic reticulum] → ceramide-2' (C26) [Golgi]. ceramide-2' (sphinganine:n-C26:0OH) transport, no gene assigned.
- ceramide-2' (C26) [Golgi] + 1-phosphatidyl-1D-myo-inositol (1-16:0, 2-16:1) [Golgi membrane] → inositol-P-ceramide B' (C26) [Golgi] + diglyceride (1-16:0, 2-16:1) [Golgi membrane]. IPC synthase (PI (1-16:0, 2-16:1) ceramide-2' (C26)) (EC 2.-.-.-), encoded by A0A0L8RPH3_SACEU and A0A0L8RFW3_SACEU.
- inositol-P-ceramide B' (C26) [Golgi] → 0.938317 inositol-P-ceramide backbone [Golgi] + 0.284483 C18:0 chain [cytoplasm] + 0.396698 C26:0 chain [cytoplasm]. inositol-P-ceramide B' (C26) [Golgi] SLIME rxn, no gene assigned. NOTES: pseudo-reaction part of the SLIMEr formalism (PR #112); units in mg/gDWh
- inositol-P-ceramide B' (C26) [Golgi] → inositol-P-ceramide B' (C26) [endoplasmic reticulum]. IPC transport, no gene assigned.
- inositol-P-ceramide B' (C26) [endoplasmic reticulum] → inositol-P-ceramide B' (C26) [Golgi]. IPC transport (reversible), no gene assigned.
- ceramide-2' (C26) [Golgi] + 1-phosphatidyl-1D-myo-inositol (1-16:1, 2-16:1) [Golgi membrane] → inositol-P-ceramide B' (C26) [Golgi] + diglyceride (1-16:1, 2-16:1) [Golgi membrane]. IPC synthase (PI (1-16:1, 2-16:1) ceramide-2' (C26)) (EC 2.-.-.-), encoded by A0A0L8RPH3_SACEU and A0A0L8RFW3_SACEU.
- ceramide-2' (C26) [Golgi] + 1-phosphatidyl-1D-myo-inositol (1-18:0, 2-16:1) [Golgi membrane] → inositol-P-ceramide B' (C26) [Golgi] + diglyceride (1-18:0, 2-16:1) [Golgi membrane]. IPC synthase (PI (1-18:0, 2-16:1) ceramide-2' (C26)) (EC 2.-.-.-), encoded by A0A0L8RPH3_SACEU and A0A0L8RFW3_SACEU.
- ceramide-2' (C26) [Golgi] + 1-phosphatidyl-1D-myo-inositol (1-18:1, 2-16:1) [Golgi membrane] → inositol-P-ceramide B' (C26) [Golgi] + diglyceride (1-18:1, 2-16:1) [Golgi membrane]. IPC synthase (PI (1-18:1, 2-16:1) ceramide-2' (C26)) (EC 2.-.-.-), encoded by A0A0L8RPH3_SACEU and A0A0L8RFW3_SACEU.
- ceramide-2' (C26) [Golgi] + 1-phosphatidyl-1D-myo-inositol (1-16:0, 2-18:1) [Golgi membrane] → inositol-P-ceramide B' (C26) [Golgi] + diglyceride (1-16:0, 2-18:1) [Golgi membrane]. IPC synthase (PI (1-16:0, 2-18:1) ceramide-2' (C26)) (EC 2.-.-.-), encoded by A0A0L8RPH3_SACEU and A0A0L8RFW3_SACEU.
- ceramide-2' (C26) [Golgi] + 1-phosphatidyl-1D-myo-inositol (1-16:1, 2-18:1) [Golgi membrane] → inositol-P-ceramide B' (C26) [Golgi] + diglyceride (1-16:1, 2-18:1) [Golgi membrane]. IPC synthase (PI (1-16:1, 2-18:1) ceramide-2' (C26)) (EC 2.-.-.-), encoded by A0A0L8RPH3_SACEU and A0A0L8RFW3_SACEU.
- ceramide-2' (C26) [Golgi] + 1-phosphatidyl-1D-myo-inositol (1-18:0, 2-18:1) [Golgi membrane] → inositol-P-ceramide B' (C26) [Golgi] + diglyceride (1-18:0, 2-18:1) [Golgi membrane]. IPC synthase (PI (1-18:0, 2-18:1) ceramide-2' (C26)) (EC 2.-.-.-), encoded by A0A0L8RPH3_SACEU and A0A0L8RFW3_SACEU.
- ceramide-2' (C26) [Golgi] + 1-phosphatidyl-1D-myo-inositol (1-18:1, 2-18:1) [Golgi membrane] → inositol-P-ceramide B' (C26) [Golgi] + diglyceride (1-18:1, 2-18:1) [Golgi membrane]. IPC synthase (PI (1-18:1, 2-18:1) ceramide-2' (C26)) (EC 2.-.-.-), encoded by A0A0L8RPH3_SACEU and A0A0L8RFW3_SACEU.
- ceramide-2' (C26) [Golgi] → 0.696195 ceramide backbone [Golgi] + 0.284483 C18:0 chain [cytoplasm] + 0.396698 C26:0 chain [cytoplasm]. ceramide-2' (C26) [Golgi] SLIME rxn, no gene assigned. NOTES: pseudo-reaction part of the SLIMEr formalism (PR #112); units in mg/gDWh
- ceramide-2' (C26) [Golgi] → ceramide-2' (C26) [endoplasmic reticulum]. ceramide-2' (sphinganine:n-C26:0OH) transport (reversible), no gene assigned.
- ceramide-2 (C24) [endoplasmic reticulum] + H+ [endoplasmic reticulum] + NADPH [endoplasmic reticulum] + oxygen [endoplasmic reticulum] + 3.0864e-07 prot_A0A0L8REF7 [cytoplasm] → ceramide-3 (C24) [endoplasmic reticulum] + H2O [endoplasmic reticulum] + NADP(+) [endoplasmic reticulum]. ceramide-3 synthase (24C) (No1), encoded by A0A0L8REF7_SACEU.
- ceramide-3 (C24) [endoplasmic reticulum] → ceramide-3 (C24) [Golgi]. ceramide-3 (Phytosphingosine:n-C24:0OH) transport, no gene assigned.
- ceramide-3 (C24) [Golgi] + 1-phosphatidyl-1D-myo-inositol (1-16:0, 2-16:1) [Golgi membrane] → inositol-P-ceramide C (C24) [Golgi] + diglyceride (1-16:0, 2-16:1) [Golgi membrane]. IPC synthase (PI (1-16:0, 2-16:1) ceramide-3 (C24)) (EC 2.-.-.-), encoded by A0A0L8RPH3_SACEU and A0A0L8RFW3_SACEU.
- inositol-P-ceramide C (C24) [Golgi] → 0.926263 inositol-P-ceramide backbone [Golgi] + 0.284483 C18:0 chain [cytoplasm] + 0.368644 C24:0 chain [cytoplasm]. inositol-P-ceramide C (C24) [Golgi] SLIME rxn, no gene assigned. NOTES: pseudo-reaction part of the SLIMEr formalism (PR #112); units in mg/gDWh
- inositol-P-ceramide C (C24) [Golgi] → inositol-P-ceramide C (C24) [endoplasmic reticulum]. IPC transport, no gene assigned.
- inositol-P-ceramide C (C24) [endoplasmic reticulum] → inositol-P-ceramide C (C24) [Golgi]. IPC transport (reversible), no gene assigned.
- ceramide-3 (C24) [Golgi] + 1-phosphatidyl-1D-myo-inositol (1-16:1, 2-16:1) [Golgi membrane] → inositol-P-ceramide C (C24) [Golgi] + diglyceride (1-16:1, 2-16:1) [Golgi membrane]. IPC synthase (PI (1-16:1, 2-16:1) ceramide-3 (C24)) (EC 2.-.-.-), encoded by A0A0L8RPH3_SACEU and A0A0L8RFW3_SACEU.
- ceramide-3 (C24) [Golgi] + 1-phosphatidyl-1D-myo-inositol (1-18:0, 2-16:1) [Golgi membrane] → inositol-P-ceramide C (C24) [Golgi] + diglyceride (1-18:0, 2-16:1) [Golgi membrane]. IPC synthase (PI (1-18:0, 2-16:1) ceramide-3 (C24)) (EC 2.-.-.-), encoded by A0A0L8RPH3_SACEU and A0A0L8RFW3_SACEU.
- ceramide-3 (C24) [Golgi] + 1-phosphatidyl-1D-myo-inositol (1-18:1, 2-16:1) [Golgi membrane] → inositol-P-ceramide C (C24) [Golgi] + diglyceride (1-18:1, 2-16:1) [Golgi membrane]. IPC synthase (PI (1-18:1, 2-16:1) ceramide-3 (C24)) (EC 2.-.-.-), encoded by A0A0L8RPH3_SACEU and A0A0L8RFW3_SACEU.
- ceramide-3 (C24) [Golgi] + 1-phosphatidyl-1D-myo-inositol (1-16:0, 2-18:1) [Golgi membrane] → inositol-P-ceramide C (C24) [Golgi] + diglyceride (1-16:0, 2-18:1) [Golgi membrane]. IPC synthase (PI (1-16:0, 2-18:1) ceramide-3 (C24)) (EC 2.-.-.-), encoded by A0A0L8RPH3_SACEU and A0A0L8RFW3_SACEU.
- ceramide-3 (C24) [Golgi] + 1-phosphatidyl-1D-myo-inositol (1-16:1, 2-18:1) [Golgi membrane] → inositol-P-ceramide C (C24) [Golgi] + diglyceride (1-16:1, 2-18:1) [Golgi membrane]. IPC synthase (PI (1-16:1, 2-18:1) ceramide-3 (C24)) (EC 2.-.-.-), encoded by A0A0L8RPH3_SACEU and A0A0L8RFW3_SACEU.
- ceramide-3 (C24) [Golgi] + 1-phosphatidyl-1D-myo-inositol (1-18:0, 2-18:1) [Golgi membrane] → inositol-P-ceramide C (C24) [Golgi] + diglyceride (1-18:0, 2-18:1) [Golgi membrane]. IPC synthase (PI (1-18:0, 2-18:1) ceramide-3 (C24)) (EC 2.-.-.-), encoded by A0A0L8RPH3_SACEU and A0A0L8RFW3_SACEU.
- ceramide-3 (C24) [Golgi] + 1-phosphatidyl-1D-myo-inositol (1-18:1, 2-18:1) [Golgi membrane] → inositol-P-ceramide C (C24) [Golgi] + diglyceride (1-18:1, 2-18:1) [Golgi membrane]. IPC synthase (PI (1-18:1, 2-18:1) ceramide-3 (C24)) (EC 2.-.-.-), encoded by A0A0L8RPH3_SACEU and A0A0L8RFW3_SACEU.
- ceramide-3 (C24) [Golgi] → 0.684141 ceramide backbone [Golgi] + 0.284483 C18:0 chain [cytoplasm] + 0.368644 C24:0 chain [cytoplasm]. ceramide-3 (C24) [Golgi] SLIME rxn, no gene assigned. NOTES: pseudo-reaction part of the SLIMEr formalism (PR #112); units in mg/gDWh
- ceramide-3 (C24) [Golgi] → ceramide-3 (C24) [endoplasmic reticulum]. ceramide-3 (Phytosphingosine:n-C24:0OH) transport (reversible), no gene assigned.
- ceramide-3 (C24) [endoplasmic reticulum] + H+ [endoplasmic reticulum] + NADPH [endoplasmic reticulum] + oxygen [endoplasmic reticulum] + 3.0864e-07 prot_A0A0L8REF7 [cytoplasm] → ceramide-4 (C24) [endoplasmic reticulum] + H2O [endoplasmic reticulum] + NADP(+) [endoplasmic reticulum]. ceramide-4 synthase (24C) (No1), encoded by A0A0L8REF7_SACEU.
- ceramide-4 (C24) [endoplasmic reticulum] → ceramide-4 (C24) [Golgi]. ceramide transport (reversible), no gene assigned.
- ceramide-4 (C24) [Golgi] + 1-phosphatidyl-1D-myo-inositol (1-16:0, 2-16:1) [Golgi membrane] → inositol-P-ceramide D (C24) [Golgi] + diglyceride (1-16:0, 2-16:1) [Golgi membrane]. IPC synthase (PI (1-16:0, 2-16:1) ceramide-4 (C24)) (EC 2.-.-.-), encoded by A0A0L8RPH3_SACEU and A0A0L8RFW3_SACEU.
- inositol-P-ceramide D (C24) [Golgi] → 0.942262 inositol-P-ceramide backbone [Golgi] + 0.284483 C18:0 chain [cytoplasm] + 0.368644 C24:0 chain [cytoplasm]. inositol-P-ceramide D (C24) [Golgi] SLIME rxn, no gene assigned. NOTES: pseudo-reaction part of the SLIMEr formalism (PR #112); units in mg/gDWh
- inositol-P-ceramide D (C24) [Golgi] → inositol-P-ceramide D (C24) [endoplasmic reticulum]. IPC transport, no gene assigned.
- inositol-P-ceramide D (C24) [endoplasmic reticulum] → inositol-P-ceramide D (C24) [Golgi]. IPC transport (reversible), no gene assigned.
- ceramide-4 (C24) [Golgi] + 1-phosphatidyl-1D-myo-inositol (1-16:1, 2-16:1) [Golgi membrane] → inositol-P-ceramide D (C24) [Golgi] + diglyceride (1-16:1, 2-16:1) [Golgi membrane]. IPC synthase (PI (1-16:1, 2-16:1) ceramide-4 (C24)) (EC 2.-.-.-), encoded by A0A0L8RPH3_SACEU and A0A0L8RFW3_SACEU.
- ceramide-4 (C24) [Golgi] + 1-phosphatidyl-1D-myo-inositol (1-18:0, 2-16:1) [Golgi membrane] → inositol-P-ceramide D (C24) [Golgi] + diglyceride (1-18:0, 2-16:1) [Golgi membrane]. IPC synthase (PI (1-18:0, 2-16:1) ceramide-4 (C24)) (EC 2.-.-.-), encoded by A0A0L8RPH3_SACEU and A0A0L8RFW3_SACEU.
- ceramide-4 (C24) [Golgi] + 1-phosphatidyl-1D-myo-inositol (1-18:1, 2-16:1) [Golgi membrane] → inositol-P-ceramide D (C24) [Golgi] + diglyceride (1-18:1, 2-16:1) [Golgi membrane]. IPC synthase (PI (1-18:1, 2-16:1) ceramide-4 (C24)) (EC 2.-.-.-), encoded by A0A0L8RPH3_SACEU and A0A0L8RFW3_SACEU.
- ceramide-4 (C24) [Golgi] + 1-phosphatidyl-1D-myo-inositol (1-16:0, 2-18:1) [Golgi membrane] → inositol-P-ceramide D (C24) [Golgi] + diglyceride (1-16:0, 2-18:1) [Golgi membrane]. IPC synthase (PI (1-16:0, 2-18:1) ceramide-4 (C24)) (EC 2.-.-.-), encoded by A0A0L8RPH3_SACEU and A0A0L8RFW3_SACEU.
- ceramide-4 (C24) [Golgi] + 1-phosphatidyl-1D-myo-inositol (1-16:1, 2-18:1) [Golgi membrane] → inositol-P-ceramide D (C24) [Golgi] + diglyceride (1-16:1, 2-18:1) [Golgi membrane]. IPC synthase (PI (1-16:1, 2-18:1) ceramide-4 (C24)) (EC 2.-.-.-), encoded by A0A0L8RPH3_SACEU and A0A0L8RFW3_SACEU.
- ceramide-4 (C24) [Golgi] + 1-phosphatidyl-1D-myo-inositol (1-18:0, 2-18:1) [Golgi membrane] → inositol-P-ceramide D (C24) [Golgi] + diglyceride (1-18:0, 2-18:1) [Golgi membrane]. IPC synthase (PI (1-18:0, 2-18:1) ceramide-4 (C24)) (EC 2.-.-.-), encoded by A0A0L8RPH3_SACEU and A0A0L8RFW3_SACEU.
- ceramide-4 (C24) [Golgi] + 1-phosphatidyl-1D-myo-inositol (1-18:1, 2-18:1) [Golgi membrane] → inositol-P-ceramide D (C24) [Golgi] + diglyceride (1-18:1, 2-18:1) [Golgi membrane]. IPC synthase (PI (1-18:1, 2-18:1) ceramide-4 (C24)) (EC 2.-.-.-), encoded by A0A0L8RPH3_SACEU and A0A0L8RFW3_SACEU.
- ceramide-4 (C24) [Golgi] → ceramide-4 (C24) [endoplasmic reticulum]. ceramide transport, no gene assigned.
- ceramide-4 (C24) [Golgi] → 0.70014 ceramide backbone [Golgi] + 0.284483 C18:0 chain [cytoplasm] + 0.368644 C24:0 chain [cytoplasm]. ceramide-4 (C24) [Golgi] SLIME rxn, no gene assigned. NOTES: pseudo-reaction part of the SLIMEr formalism (PR #112); units in mg/gDWh
- ceramide-2 (C26) [endoplasmic reticulum] + H+ [endoplasmic reticulum] + NADPH [endoplasmic reticulum] + oxygen [endoplasmic reticulum] + 3.0864e-07 prot_A0A0L8REF7 [cytoplasm] → ceramide-3 (C26) [endoplasmic reticulum] + H2O [endoplasmic reticulum] + NADP(+) [endoplasmic reticulum]. ceramide-3 synthase (26C) (No1), encoded by A0A0L8REF7_SACEU.
- ceramide-3 (C26) [endoplasmic reticulum] → ceramide-3 (C26) [Golgi]. ceramide-3 (Phytosphingosine:n-C26:0OH) transport, no gene assigned.
- ceramide-3 (C26) [Golgi] + 1-phosphatidyl-1D-myo-inositol (1-16:0, 2-16:1) [Golgi membrane] → inositol-P-ceramide C (C26) [Golgi] + diglyceride (1-16:0, 2-16:1) [Golgi membrane]. IPC synthase (PI (1-16:0, 2-16:1) ceramide-3 (C26)) (EC 2.-.-.-), encoded by A0A0L8RPH3_SACEU and A0A0L8RFW3_SACEU.
- inositol-P-ceramide C (C26) [Golgi] → 0.954317 inositol-P-ceramide backbone [Golgi] + 0.284483 C18:0 chain [cytoplasm] + 0.396698 C26:0 chain [cytoplasm]. inositol-P-ceramide C (C26) [Golgi] SLIME rxn, no gene assigned. NOTES: pseudo-reaction part of the SLIMEr formalism (PR #112); units in mg/gDWh
- inositol-P-ceramide C (C26) [Golgi] → inositol-P-ceramide C (C26) [endoplasmic reticulum]. IPC transport, no gene assigned.
- inositol-P-ceramide C (C26) [endoplasmic reticulum] → inositol-P-ceramide C (C26) [Golgi]. IPC transport (reversible), no gene assigned.
- ceramide-3 (C26) [Golgi] + 1-phosphatidyl-1D-myo-inositol (1-16:1, 2-16:1) [Golgi membrane] → inositol-P-ceramide C (C26) [Golgi] + diglyceride (1-16:1, 2-16:1) [Golgi membrane]. IPC synthase (PI (1-16:1, 2-16:1) ceramide-3 (C26)) (EC 2.-.-.-), encoded by A0A0L8RPH3_SACEU and A0A0L8RFW3_SACEU.
- ceramide-3 (C26) [Golgi] + 1-phosphatidyl-1D-myo-inositol (1-18:0, 2-16:1) [Golgi membrane] → inositol-P-ceramide C (C26) [Golgi] + diglyceride (1-18:0, 2-16:1) [Golgi membrane]. IPC synthase (PI (1-18:0, 2-16:1) ceramide-3 (C26)) (EC 2.-.-.-), encoded by A0A0L8RPH3_SACEU and A0A0L8RFW3_SACEU.
- ceramide-3 (C26) [Golgi] + 1-phosphatidyl-1D-myo-inositol (1-18:1, 2-16:1) [Golgi membrane] → inositol-P-ceramide C (C26) [Golgi] + diglyceride (1-18:1, 2-16:1) [Golgi membrane]. IPC synthase (PI (1-18:1, 2-16:1) ceramide-3 (C26)) (EC 2.-.-.-), encoded by A0A0L8RPH3_SACEU and A0A0L8RFW3_SACEU.
- ceramide-3 (C26) [Golgi] + 1-phosphatidyl-1D-myo-inositol (1-16:0, 2-18:1) [Golgi membrane] → inositol-P-ceramide C (C26) [Golgi] + diglyceride (1-16:0, 2-18:1) [Golgi membrane]. IPC synthase (PI (1-16:0, 2-18:1) ceramide-3 (C26)) (EC 2.-.-.-), encoded by A0A0L8RPH3_SACEU and A0A0L8RFW3_SACEU.
- ceramide-3 (C26) [Golgi] + 1-phosphatidyl-1D-myo-inositol (1-16:1, 2-18:1) [Golgi membrane] → inositol-P-ceramide C (C26) [Golgi] + diglyceride (1-16:1, 2-18:1) [Golgi membrane]. IPC synthase (PI (1-16:1, 2-18:1) ceramide-3 (C26)) (EC 2.-.-.-), encoded by A0A0L8RPH3_SACEU and A0A0L8RFW3_SACEU.
- ceramide-3 (C26) [Golgi] + 1-phosphatidyl-1D-myo-inositol (1-18:0, 2-18:1) [Golgi membrane] → inositol-P-ceramide C (C26) [Golgi] + diglyceride (1-18:0, 2-18:1) [Golgi membrane]. IPC synthase (PI (1-18:0, 2-18:1) ceramide-3 (C26)) (EC 2.-.-.-), encoded by A0A0L8RPH3_SACEU and A0A0L8RFW3_SACEU.
- ceramide-3 (C26) [Golgi] + 1-phosphatidyl-1D-myo-inositol (1-18:1, 2-18:1) [Golgi membrane] → inositol-P-ceramide C (C26) [Golgi] + diglyceride (1-18:1, 2-18:1) [Golgi membrane]. IPC synthase (PI (1-18:1, 2-18:1) ceramide-3 (C26)) (EC 2.-.-.-), encoded by A0A0L8RPH3_SACEU and A0A0L8RFW3_SACEU.
- ceramide-3 (C26) [Golgi] → 0.712194 ceramide backbone [Golgi] + 0.284483 C18:0 chain [cytoplasm] + 0.396698 C26:0 chain [cytoplasm]. ceramide-3 (C26) [Golgi] SLIME rxn, no gene assigned. NOTES: pseudo-reaction part of the SLIMEr formalism (PR #112); units in mg/gDWh
- ceramide-3 (C26) [Golgi] → ceramide-3 (C26) [endoplasmic reticulum]. ceramide-3 (Phytosphingosine:n-C26:0OH) transport (reversible), no gene assigned.
- ceramide-3 (C26) [endoplasmic reticulum] + H+ [endoplasmic reticulum] + NADPH [endoplasmic reticulum] + oxygen [endoplasmic reticulum] + 3.0864e-07 prot_A0A0L8REF7 [cytoplasm] → ceramide-4 (C26) [endoplasmic reticulum] + H2O [endoplasmic reticulum] + NADP(+) [endoplasmic reticulum]. ceramide-4 synthase (26C) (No1), encoded by A0A0L8REF7_SACEU.
- ceramide-4 (C26) [endoplasmic reticulum] → ceramide-4 (C26) [Golgi]. ceramide transport (reversible), no gene assigned.
- ceramide-4 (C26) [Golgi] + 1-phosphatidyl-1D-myo-inositol (1-16:0, 2-16:1) [Golgi membrane] → inositol-P-ceramide D (C26) [Golgi] + diglyceride (1-16:0, 2-16:1) [Golgi membrane]. IPC synthase (PI (1-16:0, 2-16:1) ceramide-4 (C26)) (EC 2.-.-.-), encoded by A0A0L8RPH3_SACEU and A0A0L8RFW3_SACEU.
- inositol-P-ceramide D (C26) [Golgi] → 0.970316 inositol-P-ceramide backbone [Golgi] + 0.284483 C18:0 chain [cytoplasm] + 0.396698 C26:0 chain [cytoplasm]. inositol-P-ceramide D (C26) [Golgi] SLIME rxn, no gene assigned. NOTES: pseudo-reaction part of the SLIMEr formalism (PR #112); units in mg/gDWh
- inositol-P-ceramide D (C26) [Golgi] → inositol-P-ceramide D (C26) [endoplasmic reticulum]. IPC transport, no gene assigned.
- inositol-P-ceramide D (C26) [endoplasmic reticulum] → inositol-P-ceramide D (C26) [Golgi]. IPC transport (reversible), no gene assigned.
- ceramide-4 (C26) [Golgi] + 1-phosphatidyl-1D-myo-inositol (1-16:1, 2-16:1) [Golgi membrane] → inositol-P-ceramide D (C26) [Golgi] + diglyceride (1-16:1, 2-16:1) [Golgi membrane]. IPC synthase (PI (1-16:1, 2-16:1) ceramide-4 (C26)) (EC 2.-.-.-), encoded by A0A0L8RPH3_SACEU and A0A0L8RFW3_SACEU.
- ceramide-4 (C26) [Golgi] + 1-phosphatidyl-1D-myo-inositol (1-18:0, 2-16:1) [Golgi membrane] → inositol-P-ceramide D (C26) [Golgi] + diglyceride (1-18:0, 2-16:1) [Golgi membrane]. IPC synthase (PI (1-18:0, 2-16:1) ceramide-4 (C26)) (EC 2.-.-.-), encoded by A0A0L8RPH3_SACEU and A0A0L8RFW3_SACEU.
- ceramide-4 (C26) [Golgi] + 1-phosphatidyl-1D-myo-inositol (1-18:1, 2-16:1) [Golgi membrane] → inositol-P-ceramide D (C26) [Golgi] + diglyceride (1-18:1, 2-16:1) [Golgi membrane]. IPC synthase (PI (1-18:1, 2-16:1) ceramide-4 (C26)) (EC 2.-.-.-), encoded by A0A0L8RPH3_SACEU and A0A0L8RFW3_SACEU.
- ceramide-4 (C26) [Golgi] + 1-phosphatidyl-1D-myo-inositol (1-16:0, 2-18:1) [Golgi membrane] → inositol-P-ceramide D (C26) [Golgi] + diglyceride (1-16:0, 2-18:1) [Golgi membrane]. IPC synthase (PI (1-16:0, 2-18:1) ceramide-4 (C26)) (EC 2.-.-.-), encoded by A0A0L8RPH3_SACEU and A0A0L8RFW3_SACEU.
- ceramide-4 (C26) [Golgi] + 1-phosphatidyl-1D-myo-inositol (1-16:1, 2-18:1) [Golgi membrane] → inositol-P-ceramide D (C26) [Golgi] + diglyceride (1-16:1, 2-18:1) [Golgi membrane]. IPC synthase (PI (1-16:1, 2-18:1) ceramide-4 (C26)) (EC 2.-.-.-), encoded by A0A0L8RPH3_SACEU and A0A0L8RFW3_SACEU.
- ceramide-4 (C26) [Golgi] + 1-phosphatidyl-1D-myo-inositol (1-18:0, 2-18:1) [Golgi membrane] → inositol-P-ceramide D (C26) [Golgi] + diglyceride (1-18:0, 2-18:1) [Golgi membrane]. IPC synthase (PI (1-18:0, 2-18:1) ceramide-4 (C26)) (EC 2.-.-.-), encoded by A0A0L8RPH3_SACEU and A0A0L8RFW3_SACEU.
- ceramide-4 (C26) [Golgi] + 1-phosphatidyl-1D-myo-inositol (1-18:1, 2-18:1) [Golgi membrane] → inositol-P-ceramide D (C26) [Golgi] + diglyceride (1-18:1, 2-18:1) [Golgi membrane]. IPC synthase (PI (1-18:1, 2-18:1) ceramide-4 (C26)) (EC 2.-.-.-), encoded by A0A0L8RPH3_SACEU and A0A0L8RFW3_SACEU.
- ceramide-4 (C26) [Golgi] → ceramide-4 (C26) [endoplasmic reticulum]. ceramide transport, no gene assigned.
- ceramide-4 (C26) [Golgi] → 0.728194 ceramide backbone [Golgi] + 0.284483 C18:0 chain [cytoplasm] + 0.396698 C26:0 chain [cytoplasm]. ceramide-4 (C26) [Golgi] SLIME rxn, no gene assigned. NOTES: pseudo-reaction part of the SLIMEr formalism (PR #112); units in mg/gDWh
- → prot_A0A0L8REI8 in the cytoplasm. prot_A0A0L8REI8_exchange, encoded by A0A0L8REI8_SACEU.
- → prot_A0A0L8REJ8 in the cytoplasm. prot_A0A0L8REJ8_exchange, encoded by A0A0L8REJ8_SACEU.
- → prot_A0A0L8REL5 in the cytoplasm. prot_A0A0L8REL5_exchange, encoded by A0A0L8REL5_SACEU.
- → prot_A0A0L8REN1 in the cytoplasm. prot_A0A0L8REN1_exchange, encoded by A0A0L8REN1_SACEU.
- → prot_A0A0L8REN9 in the cytoplasm. prot_A0A0L8REN9_exchange, encoded by A0A0L8REN9_SACEU.
- → prot_A0A0L8RER0 in the cytoplasm. prot_A0A0L8RER0_exchange, encoded by A0A0L8RER0_SACEU.
- → prot_A0A0L8RER2 in the cytoplasm. prot_A0A0L8RER2_exchange, encoded by A0A0L8RER2_SACEU.
- → prot_A0A0L8RER5 in the cytoplasm. prot_A0A0L8RER5_exchange, encoded by A0A0L8RER5_SACEU.
- → prot_A0A0L8RES8 in the cytoplasm. prot_A0A0L8RES8_exchange, encoded by A0A0L8RES8_SACEU.
- → prot_A0A0L8REU9 in the cytoplasm. prot_A0A0L8REU9_exchange, encoded by A0A0L8REU9_SACEU.
- → prot_A0A0L8REV7 in the cytoplasm. prot_A0A0L8REV7_exchange, encoded by A0A0L8REV7_SACEU.
- → prot_A0A0L8REV9 in the cytoplasm. prot_A0A0L8REV9_exchange, encoded by A0A0L8REV9_SACEU.
- → prot_A0A0L8REW0 in the cytoplasm. prot_A0A0L8REW0_exchange, encoded by A0A0L8REW0_SACEU.
- → prot_A0A0L8REX4 in the cytoplasm. prot_A0A0L8REX4_exchange, encoded by A0A0L8REX4_SACEU.
- → prot_A0A0L8REX6 in the cytoplasm. prot_A0A0L8REX6_exchange, encoded by A0A0L8REX6_SACEU.
- → prot_A0A0L8REY7 in the cytoplasm. prot_A0A0L8REY7_exchange, encoded by A0A0L8REY7_SACEU.
- → prot_A0A0L8RF21 in the cytoplasm. prot_A0A0L8RF21_exchange, encoded by A0A0L8RF21_SACEU.
- → prot_A0A0L8RF31 in the cytoplasm. prot_A0A0L8RF31_exchange, encoded by A0A0L8RF31_SACEU.
- → prot_A0A0L8RF41 in the cytoplasm. prot_A0A0L8RF41_exchange, encoded by A0A0L8RF41_SACEU.
- → prot_A0A0L8RF56 in the cytoplasm. prot_A0A0L8RF56_exchange, encoded by A0A0L8RF56_SACEU.
- 5-diphospho-1D-myo-inositol pentakisphosphate + 2 H+ + phosphate + 7.3099e-06 prot_A0A0L8RF56 → 4,5-bis(diphospho)-1D-myo-inositol tetrakisphosphate + H2O in the cytoplasm. 5PP-IP5 pyrophosphorylation to 4,5-PP2-IP4 (No1), encoded by A0A0L8RF56_SACEU.
- 4,5-bis(diphospho)-1D-myo-inositol tetrakisphosphate + H2O + 7.3099e-06 prot_A0A0L8RF56 → 5-diphospho-1D-myo-inositol pentakisphosphate + 2 H+ + phosphate in the cytoplasm. 5PP-IP5 pyrophosphorylation to 4,5-PP2-IP4 (reversible) (No1), encoded by A0A0L8RF56_SACEU.
- 5-diphospho-1D-myo-inositol pentakisphosphate + H2O → 2 H+ + myo-inositol hexakisphosphate + phosphate in the cytoplasm. 5-diphosphoinositol-1,2,3,4,6-pentakisphosphate diphosphohydrolase (EC 3.6.1.52, 3.6.1.60), encoded by A0A0L8RBV3_SACEU.
- 5-diphospho-1D-myo-inositol pentakisphosphate + 2 H+ + phosphate + 7.3099e-06 prot_A0A0L8RF56 → 5,6-bis(diphospho)-1D-myo-inositol tetrakisphosphate + H2O in the cytoplasm. 5PP-IP5 pyrophosphorylation to 5,6-PP2-IP4 (No1), encoded by A0A0L8RF56_SACEU.
- 5,6-bis(diphospho)-1D-myo-inositol tetrakisphosphate + 3 H2O → 6 H+ + myo-inositol 1,3,4,5,6-pentakisphosphate + 3 phosphate in the cytoplasm. diphosphoinositol-1,3,4,6-tetrakisphosphate diphosphohydrolase (EC 3.6.1.52, 3.6.1.60), encoded by A0A0L8RBV3_SACEU.
- myo-inositol 1,3,4,5,6-pentakisphosphate [cytoplasm] → myo-inositol 1,3,4,5,6-pentakisphosphate [nucleus]. 1D-myo-inositol 1,3,4,5,6-pentakisphosphate diffusion, no gene assigned.
- myo-inositol 1,3,4,5,6-pentakisphosphate [nucleus] → myo-inositol 1,3,4,5,6-pentakisphosphate [cytoplasm]. 1D-myo-inositol 1,3,4,5,6-pentakisphosphate diffusion (reversible), no gene assigned.
- 5,6-bis(diphospho)-1D-myo-inositol tetrakisphosphate + H2O + 7.3099e-06 prot_A0A0L8RF56 → 5-diphospho-1D-myo-inositol pentakisphosphate + 2 H+ + phosphate in the cytoplasm. 5PP-IP5 pyrophosphorylation to 5,6-PP2-IP4 (reversible) (No1), encoded by A0A0L8RF56_SACEU.
- → prot_A0A0L8RF71 in the cytoplasm. prot_A0A0L8RF71_exchange, encoded by A0A0L8RF71_SACEU.
- → prot_A0A0L8RF76 in the cytoplasm. prot_A0A0L8RF76_exchange, encoded by A0A0L8RF76_SACEU.
- → prot_A0A0L8RF89 in the cytoplasm. prot_A0A0L8RF89_exchange, encoded by A0A0L8RF89_SACEU.
- ATP + D-fructose + 4.9781e-06 prot_A0A0L8RF89 → ADP + H+ + beta-D-Fructose 6-phosphate in the cytoplasm. ATP:D-fructose 6-phosphotransferase (No1), encoded by A0A0L8RF89_SACEU.
- ATP + beta-D-Fructose 6-phosphate → ADP + beta-D-fructose 2,6-bisphosphate + H+ in the cytoplasm. ATP:D-fructose-6-phosphate 2-phosphotransferase (EC 2.7.1.105, 3.1.3.46), encoded by A0A0L8RJA0_SACEU. NOTES: added after new annotation (PR #142)
- ATP + beta-D-Glucose + 4.9781e-06 prot_A0A0L8RF89 → ADP + H+ + beta-D-Glucose 6-phosphate in the cytoplasm. ATP:beta-D-glucose 6-phosphotransferase (No1), encoded by A0A0L8RF89_SACEU.
- ATP + alpha-D-Glucose + 4.9781e-06 prot_A0A0L8RF89 → ADP + H+ + alpha-D-Glucose 6-phosphate in the cytoplasm. ATP:alpha-D-glucose 6-phosphotransferase (No1), encoded by A0A0L8RF89_SACEU.
- ATP + D-Glucosamine + 4.9781e-06 prot_A0A0L8RF89 → ADP + alpha-D-glucosamine 6-phosphate + H+ in the cytoplasm. ATP:D-glucosamine 6-phosphotransferase (No1), encoded by A0A0L8RF89_SACEU.
- alpha-D-glucosamine 6-phosphate + H2O → ammonium + D-fructose 6-phosphate in the cytoplasm. glucosamine-6-phosphate deaminase, no gene assigned.
- D-fructose 6-phosphate → D-tagatofuranose 6-phosphate in the cytoplasm. D-tagatose 6-phosphate 4-epimerase (reversible), no gene assigned. NOTES: added after the Biolog update (PR #149); D-tagatose_C Source
- D-tagatofuranose 6-phosphate → D-fructose 6-phosphate in the cytoplasm. D-tagatose 6-phosphate 4-epimerase, no gene assigned. NOTES: added after the Biolog update (PR #149); D-tagatose_C Source
- alpha-D-glucosamine 6-phosphate [cytoplasm] → alpha-D-glucosamine 6-phosphate [extracellular]. D-glucosamine 6-phosphate uniport (reversible), no gene assigned.
- alpha-D-glucosamine 6-phosphate [extracellular] → alpha-D-glucosamine 6-phosphate [cytoplasm]. D-glucosamine 6-phosphate uniport, no gene assigned.
- ATP + beta-D-Fructose + 4.9781e-06 prot_A0A0L8RF89 → ADP + H+ + beta-D-Fructose 6-phosphate in the cytoplasm. ATP:D-fructose 6-phosphotransferase (No1), encoded by A0A0L8RF89_SACEU.
- → prot_A0A0L8RFC8 in the cytoplasm. prot_A0A0L8RFC8_exchange, encoded by A0A0L8RFC8_SACEU.
- → prot_A0A0L8RFD1 in the cytoplasm. prot_A0A0L8RFD1_exchange, encoded by A0A0L8RFD1_SACEU.
- → prot_A0A0L8RFD2 in the cytoplasm. prot_A0A0L8RFD2_exchange, encoded by A0A0L8RFD2_SACEU.
- → prot_A0A0L8RFE2 in the cytoplasm. prot_A0A0L8RFE2_exchange, encoded by A0A0L8RFE2_SACEU.
- → prot_A0A0L8RFE4 in the cytoplasm. prot_A0A0L8RFE4_exchange, encoded by A0A0L8RFE4_SACEU.
- → prot_A0A0L8RFH9 in the cytoplasm. prot_A0A0L8RFH9_exchange, encoded by A0A0L8RFH9_SACEU.
- → prot_A0A0L8RFI2 in the cytoplasm. prot_A0A0L8RFI2_exchange, encoded by A0A0L8RFI2_SACEU.
- → prot_A0A0L8RFI9 in the cytoplasm. prot_A0A0L8RFI9_exchange, encoded by A0A0L8RFI9_SACEU.
- → prot_A0A0L8RFK3 in the cytoplasm. prot_A0A0L8RFK3_exchange, encoded by A0A0L8RFK3_SACEU.
- → prot_A0A0L8RFL2 in the cytoplasm. prot_A0A0L8RFL2_exchange, encoded by A0A0L8RFL2_SACEU.
- pmet_r_4152 [mitochondrion] + 4.1459e-08 prot_A0A0L8RFL2 [cytoplasm] → ferroheme b [mitochondrion] + Apocytochrome c [mitochondrion]. Cytochrome c apocytochrome-c-lyase (No2), encoded by A0A0L8RFL2_SACEU.
- ferroheme b + Apocytochrome c → pmet_r_4152_REV in the mitochondrion. Cytochrome c apocytochrome-c-lyase (reversible) (arm), encoded by A0A0L8RPE6_SACEU or A0A0L8RFL2_SACEU.
- 4.1459e-08 prot_A0A0L8RPE6 [cytoplasm] + pmet_r_4152_REV [mitochondrion] → Cytochrome c [mitochondrion]. Cytochrome c apocytochrome-c-lyase (reversible) (No1), encoded by A0A0L8RPE6_SACEU.
- Cytochrome c → pmet_r_4152 in the mitochondrion. Cytochrome c apocytochrome-c-lyase (arm), encoded by A0A0L8RPE6_SACEU or A0A0L8RFL2_SACEU.
- pmet_r_4152 [mitochondrion] + 4.1459e-08 prot_A0A0L8RPE6 [cytoplasm] → ferroheme b [mitochondrion] + Apocytochrome c [mitochondrion]. Cytochrome c apocytochrome-c-lyase (No1), encoded by A0A0L8RPE6_SACEU.
- 4.1459e-08 prot_A0A0L8RFL2 [cytoplasm] + pmet_r_4152_REV [mitochondrion] → Cytochrome c [mitochondrion]. Cytochrome c apocytochrome-c-lyase (reversible) (No2), encoded by A0A0L8RFL2_SACEU.
- → prot_A0A0L8RFL6 in the cytoplasm. prot_A0A0L8RFL6_exchange, encoded by A0A0L8RFL6_SACEU.
- → prot_A0A0L8RFM6 in the cytoplasm. prot_A0A0L8RFM6_exchange, encoded by A0A0L8RFM6_SACEU.
- → prot_A0A0L8RFN4 in the cytoplasm. prot_A0A0L8RFN4_exchange, encoded by A0A0L8RFN4_SACEU.
- → prot_A0A0L8RFN6 in the cytoplasm. prot_A0A0L8RFN6_exchange, encoded by A0A0L8RFN6_SACEU.
- → prot_A0A0L8RFP0 in the cytoplasm. prot_A0A0L8RFP0_exchange, encoded by A0A0L8RFP0_SACEU.
- → prot_A0A0L8RFS0 in the cytoplasm. prot_A0A0L8RFS0_exchange, encoded by A0A0L8RFS0_SACEU.
- → prot_A0A0L8RFU0 in the cytoplasm. prot_A0A0L8RFU0_exchange, encoded by A0A0L8RFU0_SACEU.
- → prot_A0A0L8RFW9 in the cytoplasm. prot_A0A0L8RFW9_exchange, encoded by A0A0L8RFW9_SACEU.
- → prot_A0A0L8RFY6 in the cytoplasm. prot_A0A0L8RFY6_exchange, encoded by A0A0L8RFY6_SACEU.
- → prot_A0A0L8RFY9 in the cytoplasm. prot_A0A0L8RFY9_exchange, encoded by A0A0L8RFY9_SACEU.
- → prot_A0A0L8RFZ7 in the cytoplasm. prot_A0A0L8RFZ7_exchange, encoded by A0A0L8RFZ7_SACEU.
- → prot_A0A0L8RG03 in the cytoplasm. prot_A0A0L8RG03_exchange, encoded by A0A0L8RG03_SACEU.
- → prot_A0A0L8RG04 in the cytoplasm. prot_A0A0L8RG04_exchange, encoded by A0A0L8RG04_SACEU.
- → prot_A0A0L8RG11 in the cytoplasm. prot_A0A0L8RG11_exchange, encoded by A0A0L8RG11_SACEU.
- → prot_A0A0L8RG41 in the cytoplasm. prot_A0A0L8RG41_exchange, encoded by A0A0L8RG41_SACEU.
- → prot_A0A0L8RG59 in the cytoplasm. prot_A0A0L8RG59_exchange, encoded by A0A0L8RG59_SACEU.
- → prot_A0A0L8RG69 in the cytoplasm. prot_A0A0L8RG69_exchange, encoded by A0A0L8RG69_SACEU.
- → prot_A0A0L8RG70 in the cytoplasm. prot_A0A0L8RG70_exchange, encoded by A0A0L8RG70_SACEU.
- → prot_A0A0L8RG83 in the cytoplasm. prot_A0A0L8RG83_exchange, encoded by A0A0L8RG83_SACEU.
- → prot_A0A0L8RGC0 in the cytoplasm. prot_A0A0L8RGC0_exchange, encoded by A0A0L8RGC0_SACEU.
- → prot_A0A0L8RGC2 in the cytoplasm. prot_A0A0L8RGC2_exchange, encoded by A0A0L8RGC2_SACEU.
- → prot_A0A0L8RGD7 in the cytoplasm. prot_A0A0L8RGD7_exchange, encoded by A0A0L8RGD7_SACEU.
- → prot_A0A0L8RGE7 in the cytoplasm. prot_A0A0L8RGE7_exchange, encoded by A0A0L8RGE7_SACEU.
- → prot_A0A0L8RGI0 in the cytoplasm. prot_A0A0L8RGI0_exchange, encoded by A0A0L8RGI0_SACEU.
- → prot_A0A0L8RGK6 in the cytoplasm. prot_A0A0L8RGK6_exchange, encoded by A0A0L8RGK6_SACEU.
- → prot_A0A0L8RGN5 in the cytoplasm. prot_A0A0L8RGN5_exchange, encoded by A0A0L8RGN5_SACEU.
- → prot_A0A0L8RGQ8 in the cytoplasm. prot_A0A0L8RGQ8_exchange, encoded by A0A0L8RGQ8_SACEU.
- S-methyl-5-thio-D-ribulose 1-phosphate + 1.1111e-05 prot_A0A0L8RGQ8 → 5-(methylsulfanyl)-2,3-dioxopentyl phosphate + H2O in the cytoplasm. 5-methylthio-5-deoxy-D-ribulose 1-phosphate dehydratase (No1), encoded by A0A0L8RGQ8_SACEU.
- → prot_A0A0L8RGS2 in the cytoplasm. prot_A0A0L8RGS2_exchange, encoded by A0A0L8RGS2_SACEU.
- → prot_A0A0L8RGU6 in the cytoplasm. prot_A0A0L8RGU6_exchange, encoded by A0A0L8RGU6_SACEU.
- → prot_A0A0L8RGV2 in the cytoplasm. prot_A0A0L8RGV2_exchange, encoded by A0A0L8RGV2_SACEU.
- → prot_A0A0L8RGY3 in the cytoplasm. prot_A0A0L8RGY3_exchange, encoded by A0A0L8RGY3_SACEU.
- → prot_A0A0L8RGY5 in the cytoplasm. prot_A0A0L8RGY5_exchange, encoded by A0A0L8RGY5_SACEU.
- 2 H+ + 2 superoxide + 2.7778e-09 prot_A0A0L8RGY5 → hydrogen peroxide + oxygen in the cytoplasm. superoxide:superoxide oxidoreductase (No1), encoded by A0A0L8RGY5_SACEU.
- hydrogen peroxide + oxygen + 2.7778e-09 prot_A0A0L8RGY5 → 2 H+ + 2 superoxide in the cytoplasm. superoxide:superoxide oxidoreductase (reversible) (No1), encoded by A0A0L8RGY5_SACEU.
- → prot_A0A0L8RH04 in the cytoplasm. prot_A0A0L8RH04_exchange, encoded by A0A0L8RH04_SACEU.
- → prot_A0A0L8RH29 in the cytoplasm. prot_A0A0L8RH29_exchange, encoded by A0A0L8RH29_SACEU.
- → prot_A0A0L8RH39 in the cytoplasm. prot_A0A0L8RH39_exchange, encoded by A0A0L8RH39_SACEU.
- → prot_A0A0L8RH87 in the cytoplasm. prot_A0A0L8RH87_exchange, encoded by A0A0L8RH87_SACEU.
- → prot_A0A0L8RHA0 in the cytoplasm. prot_A0A0L8RHA0_exchange, encoded by A0A0L8RHA0_SACEU.
- → prot_A0A0L8RHA7 in the cytoplasm. prot_A0A0L8RHA7_exchange, encoded by A0A0L8RHA7_SACEU.
- → prot_A0A0L8RHA8 in the cytoplasm. prot_A0A0L8RHA8_exchange, encoded by A0A0L8RHA8_SACEU.
- → prot_A0A0L8RHC4 in the cytoplasm. prot_A0A0L8RHC4_exchange, encoded by A0A0L8RHC4_SACEU.
- → prot_A0A0L8RHJ1 in the cytoplasm. prot_A0A0L8RHJ1_exchange, encoded by A0A0L8RHJ1_SACEU.
- → prot_A0A0L8RHN1 in the cytoplasm. prot_A0A0L8RHN1_exchange, encoded by A0A0L8RHN1_SACEU.
- → prot_A0A0L8RHP0 in the cytoplasm. prot_A0A0L8RHP0_exchange, encoded by A0A0L8RHP0_SACEU.
- → prot_A0A0L8RHQ7 in the cytoplasm. prot_A0A0L8RHQ7_exchange, encoded by A0A0L8RHQ7_SACEU.
- → prot_A0A0L8RHR5 in the cytoplasm. prot_A0A0L8RHR5_exchange, encoded by A0A0L8RHR5_SACEU.
- → prot_A0A0L8RHR8 in the cytoplasm. prot_A0A0L8RHR8_exchange, encoded by A0A0L8RHR8_SACEU.
- → prot_A0A0L8RHT4 in the cytoplasm. prot_A0A0L8RHT4_exchange, encoded by A0A0L8RHT4_SACEU.
- → prot_A0A0L8RHT8 in the cytoplasm. prot_A0A0L8RHT8_exchange, encoded by A0A0L8RHT8_SACEU.
- → prot_A0A0L8RHU1 in the cytoplasm. prot_A0A0L8RHU1_exchange, encoded by A0A0L8RHU1_SACEU.
- → prot_A0A0L8RHV4 in the cytoplasm. prot_A0A0L8RHV4_exchange, encoded by A0A0L8RHV4_SACEU.
- → prot_A0A0L8RI30 in the cytoplasm. prot_A0A0L8RI30_exchange, encoded by A0A0L8RI30_SACEU.
- → prot_A0A0L8RI31 in the cytoplasm. prot_A0A0L8RI31_exchange, encoded by A0A0L8RI31_SACEU.
- → prot_A0A0L8RI34 in the cytoplasm. prot_A0A0L8RI34_exchange, encoded by A0A0L8RI34_SACEU.
- → prot_A0A0L8RI77 in the cytoplasm. prot_A0A0L8RI77_exchange, encoded by A0A0L8RI77_SACEU.
- → prot_A0A0L8RIA8 in the cytoplasm. prot_A0A0L8RIA8_exchange, encoded by A0A0L8RIA8_SACEU.
- → prot_A0A0L8RIC9 in the cytoplasm. prot_A0A0L8RIC9_exchange, encoded by A0A0L8RIC9_SACEU.
- → prot_A0A0L8RID4 in the cytoplasm. prot_A0A0L8RID4_exchange, encoded by A0A0L8RID4_SACEU.
- → prot_A0A0L8RIF7 in the cytoplasm. prot_A0A0L8RIF7_exchange, encoded by A0A0L8RIF7_SACEU.
- → prot_A0A0L8RII9 in the cytoplasm. prot_A0A0L8RII9_exchange, encoded by A0A0L8RII9_SACEU.
- → prot_A0A0L8RIJ8 in the cytoplasm. prot_A0A0L8RIJ8_exchange, encoded by A0A0L8RIJ8_SACEU.
- → prot_A0A0L8RIL6 in the cytoplasm. prot_A0A0L8RIL6_exchange, encoded by A0A0L8RIL6_SACEU.
- → prot_A0A0L8RIP4 in the cytoplasm. prot_A0A0L8RIP4_exchange, encoded by A0A0L8RIP4_SACEU.
- → prot_A0A0L8RIQ0 in the cytoplasm. prot_A0A0L8RIQ0_exchange, encoded by A0A0L8RIQ0_SACEU.
- → prot_A0A0L8RIQ9 in the cytoplasm. prot_A0A0L8RIQ9_exchange, encoded by A0A0L8RIQ9_SACEU.
- → prot_A0A0L8RIS5 in the cytoplasm. prot_A0A0L8RIS5_exchange, encoded by A0A0L8RIS5_SACEU.
- H2O [Golgi] + Ca(2+) [cytoplasm] + ATP [Golgi] + 7.8468e-07 prot_A0A0L8RIS5 [cytoplasm] → H+ [Golgi] + phosphate [Golgi] + Ca(2+) [Golgi] + ADP [Golgi]. Calcium-transporting ATPase 2 (EC 3.6.3.8) (Golgi Ca(2+)-ATPase) (No1), encoded by A0A0L8RIS5_SACEU.
- → prot_A0A0L8RIV5 in the cytoplasm. prot_A0A0L8RIV5_exchange, encoded by A0A0L8RIV5_SACEU.
- → prot_A0A0L8RIV8 in the cytoplasm. prot_A0A0L8RIV8_exchange, encoded by A0A0L8RIV8_SACEU.
- → prot_A0A0L8RIW7 in the cytoplasm. prot_A0A0L8RIW7_exchange, encoded by A0A0L8RIW7_SACEU.
- → prot_A0A0L8RIX4 in the cytoplasm. prot_A0A0L8RIX4_exchange, encoded by A0A0L8RIX4_SACEU.
- → prot_A0A0L8RJ21 in the cytoplasm. prot_A0A0L8RJ21_exchange, encoded by A0A0L8RJ21_SACEU.
- → prot_A0A0L8RJ24 in the cytoplasm. prot_A0A0L8RJ24_exchange, encoded by A0A0L8RJ24_SACEU.